Quinolate metabolism in Eolophus roseicapilla

Class: Secondary metabolite metabolism. Proteins placed by automatic annotation (unreviewed entries).

Member: aminocarboxymuconate-semialdehyde decarboxylase (EC 4.1.1.45). Genes: Acmsd (EOLROS_R02373, A0A851Y5K1)
  (2Z,4Z)-2-amino-3-carboxymuconate 6-semialdehyde + H(+) = 2-aminomuconate 6-semialdehyde + CO2 [RHEA:16557]
